Organism: Megasphaera paucivorans. Proteins placed by automatic annotation (unreviewed entries).

Member: phosphate propanoyltransferase (EC 2.3.1.222). Genes: SAMN05660299_00739 (A0A1G9SJ65)
  propanoyl-CoA + phosphate = propanoyl phosphate + CoA [RHEA:28046]

Pathway: 1,2-propanediol degradation (polyol metabolism) in Megasphaera paucivorans.
